A KEGG organism pathway
Organism: Encephalitozoon cuniculi (Eukaryotes > Fungi > Fungi incertae sedis > Microsporidia)
Projected from a reference pathway through KEGG orthologs, so not all of it need apply to this organism.

## Interactions and regulation (reference wiring, genes placed by orthology)
  Key: -> activation, -| inhibition, => induced expression, =| repressed expression, --- binding, -+- dissociation, ..> indirect effect, -/- lost interaction, ... state change.
  ECU08_1960 [CDC7]/ECU10_0120 [CDC7] -> ECU06_0340 [MCM5] group (ECU06_0340 [MCM5], ECU09_1360 [MCM7], ECU02_1150 [MCM4], ECU04_0850 [MCM2], ECU08_0290 [MCM3], ECU05_0780 [MCM6]) (phosphorylation)
  ECU03_1030 [ORC1]/ECU10_1130 [ORC2]/ECU03_1090 [ORC4] --- ECU06_0340 [MCM5] group

## Genes
  ECU07_0520: serine/threonine kinase [K04345; EC 2.7.11.11]
  ECU03_1030: uncharacterized protein [K02603]
  ECU10_1130: uncharacterized protein [K02604]
  ECU03_1090: uncharacterized protein [K02606]
  ECU04_0850: uncharacterized protein [K02540; EC 5.6.2.3]
  ECU08_0290: uncharacterized protein [K02541; EC 5.6.2.3]
  ECU02_1150: uncharacterized protein [K02212; EC 5.6.2.3]
  ECU06_0340: uncharacterized protein [K02209; EC 5.6.2.3]
  ECU05_0780: uncharacterized protein [K02542; EC 5.6.2.3]
  ECU09_1360: uncharacterized protein [K02210; EC 5.6.2.3]
  ECU08_1960: uncharacterized protein [K02214; EC 2.7.11.1]
  ECU10_0120: cyclin-dependent protein kinase [K02214; EC 2.7.11.1]
  ECU04_1110: uncharacterized protein [K10878]
  ECU11_0660: type 1 serine/threonine-protein phosphatase catalytic subunit GLC7 [K06269; EC 3.1.3.16]
  ECU03_0620: uncharacterized protein [K02216; EC 2.7.11.1]
  ECU04_0930: uncharacterized protein [K06636]
  ECU09_1910: uncharacterized protein [K06669]
  ECU04_0870: uncharacterized protein [K06671]
  ECU11_1160: uncharacterized protein [K03350]
  ECU06_0150: uncharacterized protein [K03353]
  ECU06_1430: uncharacterized protein [K03355]
  ECU05_0980: anaphase promoting complex subunit DOC1 [K03357]
  ECU07_1395: uncharacterized protein [K03358]
  ECU04_1250: uncharacterized protein [K03363]
  ECU04_0200: uncharacterized protein [K11584]
  ECU04_0700: uncharacterized protein [K04382; EC 3.1.3.16]
  ECU09_1490: uncharacterized protein [K03456]

This pathway is Meiosis - yeast - Encephalitozoon cuniculi.
KEGG pathway ecu04113
Class: Cellular Processes > Cell growth and death
